Pyridoxal 5'-phosphate biosynthesis in Mycobacterium heidelbergense

Class: Cofactor biosynthesis. Proteins placed by automatic annotation (unreviewed entries).

Member: pyridoxal 5'-phosphate synthase (glutamine hydrolyzing) (EC 4.3.3.6). Genes: pdxS (BST25_03770, A0A1X0DTQ4)
  aldehydo-D-ribose 5-phosphate + D-glyceraldehyde 3-phosphate + L-glutamine = pyridoxal 5'-phosphate + L-glutamate + phosphate + 3 H2O + H(+) [RHEA:31507]
Member: pyridoxal 5'-phosphate synthase (glutamine hydrolyzing) (EC 4.3.3.6); glutaminase (EC 3.5.1.2). Genes: pdxT (BST25_03760, A0A1X0DTC2)
  aldehydo-D-ribose 5-phosphate + D-glyceraldehyde 3-phosphate + L-glutamine = pyridoxal 5'-phosphate + L-glutamate + phosphate + 3 H2O + H(+) [RHEA:31507]
  L-glutamine + H2O = L-glutamate + NH4(+) [RHEA:15889]
